# Mismatch repair - Desulforamulus ruminis
KEGG pathway dru03430
Organism: Desulforamulus ruminis (Prokaryotes > Bacteria > Clostridia > Desulforamulus)
Derived from the reference map by orthology, which does not show that the pathway is active here.
Class: Genetic Information Processing > Replication and repair

DNA mismatch repair (MMR) is a highly conserved biological pathway that plays a key role in maintaining genomic stability. MMR corrects DNA mismatches generated during DNA replication, thereby preventing mutations from becoming permanent in dividing cells. MMR also suppresses homologous recombination and was recently shown to play a role in DNA damage signaling. Defects in MMR are associated with genome-wide instability, predisposition to certain types of cancer including HNPCC, resistance to certain chemotherapeutic agents, and abnormalities in meiosis and sterility in mammalian systems. The Escherichia coli MMR pathway has been extensively studied and is well characterized. In E. coli, the mismatch-activated MutS-MutL-ATP complex licenses MutH to incise the nearest unmethylated GATC sequence. UvrD and an exonuclease generate a gap. This gap is filled by pol III and DNA ligase. The GATC sites are then methylated by Dam. Several human MMR proteins have been identified based on their homology to E. coli MMR proteins. These include human homologs of MutS and MutL. Although E. coli MutS and MutL proteins are homodimers, human MutS and MutL homologs are heterodimers. The role of hemimethylated dGATC sites as a signal for strand discrimination is not conserved from E. coli to human. Human MMR is presumed to be nick-directed in vivo, and is thought to discriminate daughter and template strands using a strand-specific nick.

Genes:
- Desru_1979: DNA mismatch repair protein MutS [K03555]
- Desru_2460: MutS2 family protein [K07456]
- Desru_1982: DNA mismatch repair protein MutL [K03572]
- Desru_0080: ATP-dependent DNA helicase replicase [K03657; EC 5.6.2.4]
- Desru_1298: ATP-dependent DNA helicase PcrA [K03657; EC 5.6.2.4]
- Desru_3074: exodeoxyribonuclease VII, large subunit [K03601; EC 3.1.11.6]
- Desru_3071: exodeoxyribonuclease VII, small subunit [K03602; EC 3.1.11.6]
- Desru_3272: single-stranded-DNA-specific exonuclease RecJ [K07462; EC 3.1.-.-]
- Desru_3881: single-strand binding protein [K03111]
- Desru_1348: DNA polymerase III, alpha subunit [K02337; EC 2.7.7.7]
- Desru_1883: DNA polymerase III, alpha subunit [K03763; EC 2.7.7.7]
- Desru_0002: DNA polymerase III, beta subunit [K02338; EC 2.7.7.7]
- Desru_0094: DNA polymerase III, subunits gamma and tau [K02343; EC 2.7.7.7]
- Desru_1127: DNA polymerase III, delta subunit [K02340; EC 2.7.7.7]
- Desru_0112: DNA polymerase III, delta prime subunit [K02341; EC 2.7.7.7]
- Desru_0989: DNA polymerase III, epsilon subunit [K02342; EC 2.7.7.7]
- Desru_1300: DNA ligase, NAD-dependent [K01972; EC 6.5.1.2]
